Retinol metabolism - Phycodurus eques (leafy seadragon)
KEGG pathway pee00830
Organism: Phycodurus eques (leafy seadragon) (Eukaryotes > Animals > Fishes > other Teleostei)
Derived from the reference map by orthology, which does not show that the pathway is active here.
Class: Metabolism > Metabolism of cofactors and vitamins

Reactions
  beta-Carotene => Retinal. beta-Carotene + Oxygen <=> 2 Retinal (R00032, EC 1.13.11.63). Catalysed by beta-carotene 15,15'-dioxygenase: bco1 (133396435), bco1l (133411219).
  Retinal => Retinoate. Retinal + NAD+ + H2O <=> Retinoate + NADH + H+ (R02123, EC 1.2.1.36). Catalysed by retinal dehydrogenase: aldh1a2 (133416465).
  Retinoate => all-trans-Retinoyl-beta-glucuronide. Retinoate + UDP-glucuronate <=> all-trans-Retinoyl-beta-glucuronide + UDP (R02902, EC 2.4.1.17). Catalysed by glucuronosyltransferase: 133397562, 133397569, ugt5g1 (133397749), 133399424, 133400171, 133400658, 133402815, 133410792, 133411696, 133415602, 133416380.
  Retinoate => all-trans-18-Hydroxyretinoic acid. Retinoate + [Reduced NADPH---hemoprotein reductase] + Oxygen <=> all-trans-18-Hydroxyretinoic acid + [Oxidized NADPH---hemoprotein reductase] + H2O (R08390, EC 1.14.14.1, 1.14.14.-). Catalysed by cytochrome P450 family 3 subfamily A: 133404349, 133409441, 133413303; cytochrome P450 family 26 subfamily A: cyp26a1 (133417828); cytochrome P450 family 26 subfamily B: cyp26b1 (133397635); cytochrome P450 family 26 subfamily C: cyp26c1 (133409620).
  Retinoate => all-trans-5,6-Epoxyretinoic acid. Retinoate + NADPH + H+ + Oxygen <=> all-trans-5,6-Epoxyretinoic acid + NADP+ + H2O (R08391, EC 1.14.14.1). Catalysed by cytochrome P450 family 3 subfamily A: 133404349, 133409441, 133413303.
  Retinoate => all-trans-4-Hydroxyretinoic acid. Retinoate + [Reduced NADPH---hemoprotein reductase] + Oxygen <=> all-trans-4-Hydroxyretinoic acid + [Oxidized NADPH---hemoprotein reductase] + H2O (R08392, EC 1.14.14.1, 1.14.14.-). Catalysed by cytochrome P450 family 3 subfamily A: 133404349, 133409441, 133413303; cytochrome P450 family 26 subfamily A: cyp26a1; cytochrome P450 family 26 subfamily B: cyp26b1; cytochrome P450 family 26 subfamily C: cyp26c1.
  Retinal => Retinoate. Retinal + Oxygen + H2O <=> Retinoate + Hydrogen peroxide (R02125, EC 1.2.3.1). Catalysed by aldehyde oxidase: aox6 (133402660).
  11-cis-Retinal <=> 11-cis-Retinol. 11-cis-Retinol + NAD+ <=> 11-cis-Retinal + NADH + H+ (R03048, EC 1.1.1.315, 1.1.1.-). Catalysed by 11-cis-retinol dehydrogenase / 3alpha-hydroxysteroid dehydrogenase: rdh5 (133408739); retinol dehydrogenase 10: rdh10a (133396675), 133408689, rdh20 (133408789).
  11-cis-Retinol => 11-cis-Retinyl palmitate. Palmitoyl-CoA + 11-cis-Retinol <=> CoA + 11-cis-Retinyl palmitate (R08381, EC 2.3.1.76). Catalysed by diacylglycerol O-acyltransferase 1: dgat1a (133395387), 133401651.
  11-cis-Retinol => 11-cis-Retinyl palmitate. Palmitoylphosphatidylcholine + 11-cis-Retinol <=> 11-cis-Retinyl palmitate + 2-Acyl-sn-glycero-3-phosphocholine (R08389, EC 2.3.1.135). Catalysed by phosphatidylcholine-retinol O-acyltransferase: 133398105, 133404151, 133404187.
  11-cis-Retinal <=> 11-cis-Retinol. 11-cis-Retinol + NADP+ <=> 11-cis-Retinal + NADPH + H+ (R08380, EC 1.1.1.-). Catalysed by retinol dehydrogenase 10: rdh10a, 133408689, rdh20.
  9-cis-Retinol <=> 9-cis-Retinal. 9-cis-Retinol + NAD+ <=> 9-cis-Retinal + NADH + H+ (R08382, EC 1.1.1.315). Catalysed by 11-cis-retinol dehydrogenase / 3alpha-hydroxysteroid dehydrogenase: rdh5.
  9-cis-Retinal => 9-cis-Retinoic acid. 9-cis-Retinal + Oxygen + H2O <=> 9-cis-Retinoic acid + Hydrogen peroxide (R08384, EC 1.2.3.1). Catalysed by aldehyde oxidase: aox6.
  9-cis-Retinal => 9-cis-Retinoic acid. 9-cis-Retinal + NAD+ + H2O <=> 9-cis-Retinoic acid + NADH + H+ (R08385, EC 1.2.1.36). Catalysed by retinal dehydrogenase: aldh1a2.
  9-cis-Retinol <=> 9-cis-Retinal. 9-cis-Retinol + NADP+ <=> 9-cis-Retinal + NADPH + H+ (R08383, EC 1.1.1.-). Catalysed by dehydrogenase/reductase SDR family member 4: dhrs4 (133397715); retinol dehydrogenase 12: rdh12l (133396555), si:dkey-73n8.3 (133396836), zgc:112332 (133396837), si:ch211-107o10.3 (133397370), crdhl (133413018), rdh12 (133413223).
  Retinol <=> Retinal. Retinol + NAD+ <=> Retinal + NADH + H+ (R02124, EC 1.1.1.1, 1.1.1.105). Catalysed by S-(hydroxymethyl)glutathione dehydrogenase / alcohol dehydrogenase: 133407505, 133412586; all-trans-retinol dehydrogenase (NAD+): 133411655; dehydrogenase/reductase SDR family member 7C: 133415096, dhrs7cb (133418100).
  Retinol => Retinyl ester. Acyl-CoA + Retinol <=> CoA + Retinyl ester (R02366, EC 2.3.1.76). Catalysed by diacylglycerol O-acyltransferase 1: dgat1a, 133401651.
  Retinyl ester => Retinol. Retinyl palmitate + H2O <=> Retinol + Hexadecanoic acid (R02368, EC 3.1.1.-). Catalysed by patatin-like phospholipase domain-containing protein 4: pnpla4 (133405921).
  Retinol <=> Retinyl palmitate. Palmitoyl-CoA + Retinol <=> CoA + Retinyl palmitate (R02367, EC 2.3.1.76). Catalysed by diacylglycerol O-acyltransferase 1: dgat1a, 133401651.
  Retinol => all-trans-13,14-Dihydroretinol. all-trans-13,14-Dihydroretinol + Acceptor <=> Retinol + Reduced acceptor (R07163, EC 1.3.99.23). Catalysed by all-trans-retinol 13,14-reductase: retsat.2 (133414315), 133414920, si:ch1073-13h15.3 (133418048).
  Retinol <=> Retinal. Retinol + NADP+ <=> Retinal + NADPH + H+ (R08379, EC 1.1.1.300, 1.1.1.-). Catalysed by short-chain dehydrogenase/reductase 3: dhrs3b (133409052); dehydrogenase/reductase SDR family member 4: dhrs4; retinol dehydrogenase 8: 133403624, zgc:109982 (133405858), rdh8a (133414587); retinol dehydrogenase 10: rdh10a, 133408689, rdh20; retinol dehydrogenase 12: rdh12l, si:dkey-73n8.3, zgc:112332, si:ch211-107o10.3, crdhl, rdh12; retinol dehydrogenase 13: 133417853.
  Retinol => Retinyl ester. Phosphatidylcholine + Retinol <=> 2-Acyl-sn-glycero-3-phosphocholine + Retinyl ester (R08387, EC 2.3.1.135). Catalysed by phosphatidylcholine-retinol O-acyltransferase: 133398105, 133404151, 133404187.
  Retinyl ester => 11-cis-Retinol. Retinyl ester + H2O <=> 11-cis-Retinol + Fatty acid (R08388, EC 3.1.1.64). Catalysed by retinoid isomerohydrolase / lutein isomerase: 133406167, rpe65a (133412052).
  Retinol => all-trans-3,4-Didehydroretinol. Retinol + 2 Reduced adrenal ferredoxin + 2 H+ + Oxygen <=> all-trans-3,4-Didehydroretinol + 2 Oxidized adrenal ferredoxin + 2 H2O (R11952, EC 1.14.19.53). Catalysed by all-trans-retinol 3,4-desaturase: cyp27c1 (133416013).
